KBase model GCF_000470655.1: Terpenoid backbone biosynthesis
Organism: Halorhabdus tiamatea SARL4B
10 reactions and 7 genes.
The model file names no subsystems; reactions are grouped by the subsystem or pathway that their identifiers have in BiGG, VMH, KEGG or MetaCyc, so a group may be only a fragment of its pathway.

- 2 NADPH + 2 H+ + HMG-CoA → 2 NADP + CoA + Mevalonic acid in the cytosol. (R)-Mevalonate:NADP+ oxidoreductase (CoA acylating) (EC 1.1.1.34), no gene assigned.
- ATP + Mevalonic acid ⇌ ADP + H+ + 5-phosphomevalonate in the cytosol. ATP:(R)-mevalonate 5-phosphotransferase (EC 2.7.1.36), encoded by mvk.
- ATP + H+ + 5-phosphomevalonate → ADP + 5-diphosphomevalonate in the cytosol. ATP:(R)-5-phosphomevalonate phosphotransferase (EC 2.7.4.2), no gene assigned.
- ATP + 5-diphosphomevalonate → ADP + Phosphate + CO2 + Isopentenyldiphosphate in the cytosol. ATP:(R)-5-diphosphomevalonate carboxy-lyase (adding ATP; isopentenyl-diphosphate-forming) (EC 4.1.1.33), encoded by mvaD.
- Isopentenyldiphosphate + Farnesyldiphosphate → PPi + H+ + Geranylgeranyl diphosphate in the cytosol. trans,trans-Farnesyl-diphosphate:isopentenyl-diphosphate farnesyltranstransferase (EC 2.5.1.29), encoded by HTIA_RS07985 and HTIA_RS12610 and idsA3.
- Isopentenyldiphosphate ⇌ DMAPP in the cytosol. Isopentenyl-diphosphate delta3-delta2-isomerase (EC 5.3.3.2), encoded by HTIA_RS01645.
- Isopentenyldiphosphate + DMAPP → PPi + H+ + Geranyldiphosphate in the cytosol. Dimethylallyl-diphosphate:isopentenyl-diphosphate (EC 2.5.1.1), encoded by HTIA_RS07985 and HTIA_RS12610 and idsA3.
- Isopentenyldiphosphate + Geranyldiphosphate → PPi + H+ + Farnesyldiphosphate in the cytosol. Geranyl-diphosphate:isopentenyl-diphosphate geranyltrans-transferase (EC 2.5.1.10), encoded by HTIA_RS07985 and HTIA_RS12610 and idsA3.
- 8 Isopentenyldiphosphate + Farnesyldiphosphate ⇌ 8 PPi + 8 H+ + Bactoprenyl diphosphate in the cytosol. Undecaprenyl diphosphate synthase (EC 2.5.1.31), encoded by HTIA_RS00985.
- 3 Isopentenyldiphosphate + Farnesyldiphosphate → 3 PPi + 3 H+ + all-trans-Hexaprenyl diphosphate in the cytosol. (2E,6E)-farnesyl-diphosphate:isopentenyl-diphosphate farnesyltranstransferase (adding 3 isopentenyl units) (EC 2.5.1.83), no gene assigned.

Genes: HTIA_RS07985, HTIA_RS12610, idsA3, HTIA_RS01645, mvaD, mvk, HTIA_RS00985